Ligand: THPO
Organism: Canis lupus familiaris
Protein name: Thrombopoietin

Receptors in cell-cell communication lists:
- MPL: listed by ConnectomeDB2025; inferred from the human pair; PMID 37633268